Trehalose biosynthesis in Bradyrhizobium cajani

Class: Glycan biosynthesis. Proteins placed by automatic annotation (unreviewed entries).

Member: trehalose-phosphatase (EC 3.1.3.12). Genes: otsB (GPL20_26035, A0A844TBJ0)
  alpha,alpha-trehalose 6-phosphate + H2O = alpha,alpha-trehalose + phosphate [RHEA:23420]
Other members. Genes: treZ (GPL20_03275, A0A844T6X2)
